Organism: Swaminathania salitolerans. Proteins placed by automatic annotation (unreviewed entries).

Member: 3-deoxy-8-phosphooctulonate synthase (EC 2.5.1.55). Genes: kdsA (SSA02_12130, A0A511BNZ3)
  D-arabinose 5-phosphate + phosphoenolpyruvate + H2O = 3-deoxy-alpha-D-manno-2-octulosonate-8-phosphate + phosphate [RHEA:14053]

Pathway: lipopolysaccharide biosynthesis (bacterial outer membrane biogenesis) in Swaminathania salitolerans.
